Nucleotide interconversion in Actinomyces hongkongensis HKU8
Subsystem of AGORA2 Actinomyces hongkongensis HKU8, a genome-scale metabolic model of Actinomyces hongkongensis HKU8, version 2.01. It holds 49 reactions and 26 genes.

reaction | equation | compartment | EC | gene rule | PMID
Adenylate Kinase | AMP + ATP <=> 2 ADP | cytosol | 2.7.4.3 | BH719_RS04455 | -
adenylate kinase (Inorganic triphosphate) | AMP + triphosphate(5-) <=> ADP + Diphosphate | cytosol | 2.7.4.3 | BH719_RS04455 | -
Adenylate Cyclase | ATP => 3,5-cyclic AMP(1-) + Diphosphate | cytosol | 4.6.1.1 | (BH719_RS03325 or BH719_RS07160) or (BH719_RS03325 or BH719_RS07160) | -
ADPribose Diphosphatase | ADPribose + H2O => AMP + 2 H+ + alpha-D-Ribose 5-phosphate | cytosol | 3.6.1.13 | BH719_RS00040 | -
Adenylosuccinate Synthase | L-aspartate + GTP + IMP => N6-(1,2-Dicarboxyethyl)-AMP + GDP + 2 H+ + phosphate | cytosol | 6.3.4.4 | BH719_RS08030 | -
3, 5-Bisphosphate Nucleotidase | H2O + adenosine 3,5-bismonophosphate(4-) => AMP + phosphate | cytosol | 3.1.3.7, 3.1.3.97 | - | -
Cytidylate Kinase (CMP) | ATP + CMP <=> ADP + CDP | cytosol | 2.7.4.14, 2.7.4.25 | BH719_RS00305 | -
Nucleoside-Diphosphate Kinase (ATP:CDP) | ATP + CDP <=> ADP + CTP | cytosol | 2.7.4.6 | BH719_RS01550 | -
dCTP deaminase | CTP + H2O + H+ => Ammonium + UTP | cytosol | 3.5.4.13 | BH719_RS05600 | -
Nucleoside-Diphosphate Kinase (ATP:UDP) | ATP + UDP <=> ADP + UTP | cytosol | 2.7.4.6 | BH719_RS01550 | -
ribonucleoside-triphosphate reductase (UTP) | Reduced thioredoxin + UTP => dUTP + H2O + Oxidized thioredoxin | cytosol | 1.17.4.2 | BH719_RS05840 | -
Nucleoside-Diphosphate Kinase (ATP:dUDP) | ATP + dUDP <=> ADP + dUTP | cytosol | 2.7.4.6 | BH719_RS01550 | -
ribonucleoside-triphosphate reductase (CTP) | CTP + Reduced thioredoxin => dCTP + H2O + Oxidized thioredoxin | cytosol | 1.17.4.2 | BH719_RS05840 | -
dCTP deaminase | dCTP + H2O + H+ => dUTP + Ammonium | cytosol | 3.5.4.13 | BH719_RS05600 | -
Nucleoside-Diphosphate Kinase (ATP:dCDP) | ATP + dCDP <=> ADP + dCTP | cytosol | 2.7.4.6 | BH719_RS01550 | -
Ribonucleoside-Diphosphate Reductase (CDP) | CDP + Reduced thioredoxin => dCDP + H2O + Oxidized thioredoxin | cytosol | 1.17.4.1 | BH719_RS07275 and BH719_RS07280 and BH719_RS07165 | -
Cytidylate Kinase (dCMP) | ATP + dCMP <=> ADP + dCDP | cytosol | 2.7.4.13, 2.7.4.14, 2.7.4.25 | BH719_RS00305 | -
Deoxyguanylate Kinase (dGMP:ATP) | ATP + dGMP <=> ADP + dGDP | cytosol | 2.7.4.12, 2.7.4.13, 2.7.4.8 | BH719_RS00525 | -
Nucleoside-Diphosphate Kinase (ATP:dGDP) | ATP + dGDP <=> ADP + dGTP | cytosol | 2.7.4.6 | BH719_RS01550 | -
Deoxyuridine Phosphorylase | Deoxyuridine + phosphate <=> 2-Deoxy-D-ribose 1-phosphate + uracil | cytosol | 2.4.2.1, 2.4.2.2, 2.4.2.3, 2.4.2.4 | BH719_RS02835 or BH719_RS06965 or BH719_RS04130 | -
Guanylate Kinase (GMP:ATP) | ATP + GMP <=> ADP + GDP | cytosol | 2.7.4.8 | BH719_RS00525 | -
IMP Dehydrogenase | H2O + IMP + NAD+ => H+ + NADH + Xanthosine 5-phosphate | cytosol | 1.1.1.205 | BH719_RS04220 or BH719_RS04195 | -
5-Nucleotidase (XMP) | H2O + Xanthosine 5-phosphate => phosphate + xanthosine | cytosol | 3.1.3.5 | BH719_RS04170 or BH719_RS04175 | -
Purine-Nucleoside Phosphorylase (Xanthosine) | phosphate + xanthosine <=> alpha-D-Ribose 1-phosphate + Xanthine | cytosol | 2.4.2.-, 2.4.2.1 | BH719_RS04130 or BH719_RS06965 or BH719_RS02835 | -
Purine-Nucleoside Phosphorylase (Adenosine) | Adenosine + phosphate <=> Adenine + alpha-D-Ribose 1-phosphate | cytosol | 2.4.2.1 | BH719_RS04130 or BH719_RS02835 or BH719_RS06965 | -
Xanthosine hydrolase | H2O + xanthosine => D-ribose + Xanthine | cytosol | 3.2.2.8 | BH719_RS06480 or BH719_RS08360 | -
Inosine hydrolase | H2O + Inosine => Hypoxanthine + D-ribose | cytosol | 3.2.2.8 | BH719_RS08360 or BH719_RS06480 | -
hypoxanthine dehydrogenase | H2O + Hypoxanthine + NAD+ => H+ + NADH + Xanthine | cytosol | 1.17.1.4 | BH719_RS08065 | -
Nucleoside-Diphosphate Kinase (ATP:GDP) | ATP + GDP <=> ADP + GTP | cytosol | 2.7.4.6 | BH719_RS01550 | -
5-Nucleotidase (dAMP) | dAMP(2-) + H2O => 2-deoxyadenosine + phosphate | cytosol | 3.1.3.5, 3.1.3.89 | BH719_RS04175 or BH719_RS04170 | -
Deoxyadenosine Deaminase | 2-deoxyadenosine + H2O + H+ => Deoxyinosine + Ammonium | cytosol | 3.5.4.4 | BH719_RS08725 | -
5-Nucleotidase (AMP) | AMP + H2O => Adenosine + phosphate | cytosol | 3.1.3.5 | BH719_RS04175 or BH719_RS04170 | -
5-Nucleotidase (dGMP) | dGMP + H2O => Deoxyguanosine + phosphate | cytosol | 3.1.3.5, 3.1.3.89 | BH719_RS04170 or BH719_RS04175 | -
5-Nucleotidase (GMP) | GMP + H2O => Guanosine + phosphate | cytosol | 3.1.3.5 | BH719_RS04170 or BH719_RS04175 | -
Guanosine ribohydrolase | Guanosine + H2O => Guanine + D-ribose | cytosol | 3.2.2.1 | BH719_RS06480 or BH719_RS08360 | -
Ribonucleoside-Diphosphate Reductase (ADP) | ADP + Reduced thioredoxin => dADP + H2O + Oxidized thioredoxin | cytosol | 1.17.4.1 | BH719_RS07280 and BH719_RS07165 and BH719_RS07275 | -
guanylate kinase (GMPdATP) | dATP + GMP <=> dADP + GDP | cytosol | 2.7.4.8 | BH719_RS00525 | -
Nucleoside-Diphosphate Kinase (ATP:dADP) | ATP + dADP <=> ADP + dATP | cytosol | 2.7.4.6 | BH719_RS01550 | -
ATP:AMP Phosphotransferase Ec:2.7.4.11 | ATP + dAMP(2-) <=> ADP + dADP | cytosol | 2.7.4.11 | BH719_RS04455 | -
Ribonucleoside-Diphosphate Reductase (GDP) | GDP + Reduced thioredoxin => dGDP + H2O + Oxidized thioredoxin | cytosol | 1.17.4.1 | BH719_RS07165 and BH719_RS07280 and BH719_RS07275 | -
Ribonucleoside-Diphosphate Reductase (UDP) | Reduced thioredoxin + UDP => dUDP + H2O + Oxidized thioredoxin | cytosol | 1.17.4.1 | BH719_RS07280 and BH719_RS07165 and BH719_RS07275 | -
ribonucleoside-triphosphate reductase (ATP) | ATP + Reduced thioredoxin => dATP + H2O + Oxidized thioredoxin | cytosol | 1.17.4.2 | BH719_RS05840 | -
ribonucleoside-triphosphate reductase (GTP) | GTP + Reduced thioredoxin => dGTP + H2O + Oxidized thioredoxin | cytosol | 1.17.4.2 | BH719_RS05840 | -
Thymidylate Synthase | dUMP + 5,10-Methylenetetrahydrofolate => 7,8-Dihydrofolate + dTMP | cytosol | 2.1.1.45 | BH719_RS02380 | -
DTMP Kinase | ATP + dTMP => ADP + dTDP | cytosol | 2.7.4.12, 2.7.4.13, 2.7.4.9 | BH719_RS07830 | -
Nucleoside-Diphosphate Kinase (ATP:dTDP) | ATP + dTDP <=> ADP + dTTP | cytosol | 2.7.4.6 | BH719_RS01550 | -
uridylate kinase (UMP) | ATP + UMP => ADP + UDP | cytosol | 2.7.4.22 | - | -
ITPcytidine 5-phosphotransferase | Cytidine + ITP(3-) => CMP + H+ + IDP(3-) | cytosol | 2.7.4.14 | BH719_RS00305 | -
Nucleoside-Diphosphate Kinase (ATP:IDP) | ATP + IDP(3-) <=> ADP + ITP(3-) | cytosol | 2.7.4.6 | BH719_RS01550 | -

Genes: BH719_RS04455, BH719_RS03325, BH719_RS07160, BH719_RS00040, BH719_RS08030, BH719_RS00305, BH719_RS08725, BH719_RS05600, BH719_RS00525, BH719_RS07830, BH719_RS02835, BH719_RS06965, BH719_RS04130, BH719_RS06480, BH719_RS08360, BH719_RS08065, BH719_RS04220, BH719_RS04195, BH719_RS01550, BH719_RS04170, BH719_RS04175, BH719_RS07280, BH719_RS07165, BH719_RS07275, BH719_RS05840, BH719_RS02380